Purine metabolism - Cephus cinctus (wheat stem sawfly)
KEGG pathway ccin00230
Organism: Cephus cinctus (wheat stem sawfly) (Eukaryotes > Animals > Insects > Hymenoptera)
Derived from the reference map by orthology, which does not show that the pathway is active here.
Class: Metabolism > Nucleotide metabolism

De novo purine biosynthesis, PRPP + glutamine => IMP (module M00048, complete in this genome):
1. 5-Phospho-alpha-D-ribose 1-diphosphate + L-Glutamine => 5-Phosphoribosylamine. 5-Phosphoribosylamine + Diphosphate + L-Glutamate <=> L-Glutamine + 5-Phospho-alpha-D-ribose 1-diphosphate + H2O (R01072, EC 2.4.2.14). Catalysed by amidophosphoribosyltransferase: 107270850.
2. 5-Phosphoribosylamine => 5'-Phosphoribosylglycinamide. ATP + 5-Phosphoribosylamine + Glycine <=> ADP + Orthophosphate + 5'-Phosphoribosylglycinamide (R04144, EC 6.3.4.13). Catalysed by phosphoribosylamine--glycine ligase / phosphoribosylglycinamide formyltransferase / phosphoribosylformylglycinamidine cyclo-ligase: Gart (107268763).
3. 5'-Phosphoribosylglycinamide => 5'-Phosphoribosyl-N-formylglycinamide. 10-Formyltetrahydrofolate + 5'-Phosphoribosylglycinamide <=> Tetrahydrofolate + 5'-Phosphoribosyl-N-formylglycinamide (R04325, EC 2.1.2.2). Catalysed by phosphoribosylamine--glycine ligase / phosphoribosylglycinamide formyltransferase / phosphoribosylformylglycinamidine cyclo-ligase: Gart.
4. 5'-Phosphoribosyl-N-formylglycinamide => 2-(Formamido)-N1-(5'-phosphoribosyl)acetamidine. ATP + 5'-Phosphoribosyl-N-formylglycinamide + L-Glutamine + H2O <=> ADP + Orthophosphate + 2-(Formamido)-N1-(5'-phosphoribosyl)acetamidine + L-Glutamate (R04463, EC 6.3.5.3). Catalysed by phosphoribosylformylglycinamidine synthase: Pfas (107271844).
5. 2-(Formamido)-N1-(5'-phosphoribosyl)acetamidine => Aminoimidazole ribotide. ATP + 2-(Formamido)-N1-(5'-phosphoribosyl)acetamidine <=> ADP + Orthophosphate + Aminoimidazole ribotide (R04208, EC 6.3.3.1). Catalysed by phosphoribosylamine--glycine ligase / phosphoribosylglycinamide formyltransferase / phosphoribosylformylglycinamidine cyclo-ligase: Gart.
6. Aminoimidazole ribotide => 5-Carboxyamino-1-(5-phospho-D-ribosyl)imidazole. Reaction R07404. No gene is listed for this step.
7. 5-Carboxyamino-1-(5-phospho-D-ribosyl)imidazole <=> 1-(5-Phospho-D-ribosyl)-5-amino-4-imidazolecarboxylate. Reaction R07405. No gene is listed for this step.
* Alternative to steps 6-7: Aminoimidazole ribotide <=> 1-(5-Phospho-D-ribosyl)-5-amino-4-imidazolecarboxylate. 1-(5-Phospho-D-ribosyl)-5-amino-4-imidazolecarboxylate <=> Aminoimidazole ribotide + CO2 (R04209, EC 4.1.1.21). Catalysed by phosphoribosylaminoimidazole carboxylase / phosphoribosylaminoimidazole-succinocarboxamide synthase: Paics (107270852).
8. 1-(5-Phospho-D-ribosyl)-5-amino-4-imidazolecarboxylate <=> 1-(5'-Phosphoribosyl)-5-amino-4-(N-succinocarboxamide)-imidazole. ATP + 1-(5-Phospho-D-ribosyl)-5-amino-4-imidazolecarboxylate + L-Aspartate <=> ADP + Orthophosphate + 1-(5'-Phosphoribosyl)-5-amino-4-(N-succinocarboxamide)-imidazole (R04591, EC 6.3.2.6). Catalysed by phosphoribosylaminoimidazole carboxylase / phosphoribosylaminoimidazole-succinocarboxamide synthase: Paics.
9. 1-(5'-Phosphoribosyl)-5-amino-4-(N-succinocarboxamide)-imidazole <=> 1-(5'-Phosphoribosyl)-5-amino-4-imidazolecarboxamide. 1-(5'-Phosphoribosyl)-5-amino-4-(N-succinocarboxamide)-imidazole <=> Fumarate + 1-(5'-Phosphoribosyl)-5-amino-4-imidazolecarboxamide (R04559, EC 4.3.2.2). Catalysed by adenylosuccinate lyase: Adsl (107271472).
10. 1-(5'-Phosphoribosyl)-5-amino-4-imidazolecarboxamide => 1-(5'-Phosphoribosyl)-5-formamido-4-imidazolecarboxamide. 10-Formyltetrahydrofolate + 1-(5'-Phosphoribosyl)-5-amino-4-imidazolecarboxamide <=> Tetrahydrofolate + 1-(5'-Phosphoribosyl)-5-formamido-4-imidazolecarboxamide (R04560, EC 2.1.2.3). Catalysed by phosphoribosylaminoimidazolecarboxamide formyltransferase / IMP cyclohydrolase: 107272868.
11. 1-(5'-Phosphoribosyl)-5-formamido-4-imidazolecarboxamide <=> IMP. IMP + H2O <=> 1-(5'-Phosphoribosyl)-5-formamido-4-imidazolecarboxamide (R01127, EC 3.5.4.10). Catalysed by phosphoribosylaminoimidazolecarboxamide formyltransferase / IMP cyclohydrolase: 107272868.

Adenine ribonucleotide degradation, AMP => Urate (module M00958, complete in this genome):
1. AMP => IMP. AMP + H2O <=> IMP + Ammonia (R00181, EC 3.5.4.6). Catalysed by AMP deaminase: AMPdeam (107274737).
2. IMP => Inosine. IMP + H2O <=> Inosine + Orthophosphate (R01126, EC 3.1.3.5). Catalysed by 5'-nucleotidase: Nt5b (107265940); 5'-nucleotidase: 107267942, 107267934.
3. From the substrate of step 1: AMP => Adenosine. AMP + H2O <=> Adenosine + Orthophosphate (R00183, EC 3.1.3.5). Catalysed by 5'-nucleotidase: Nt5b; 5'-nucleotidase: 107267942, 107267934.
4. Adenosine => Inosine. Adenosine + H2O <=> Inosine + Ammonia (R01560, EC 3.5.4.4). Catalysed by adenosine deaminase CECR1: 107275114.
5. Inosine <=> Hypoxanthine. Inosine + Orthophosphate <=> Hypoxanthine + alpha-D-Ribose 1-phosphate (R01863, EC 2.4.2.1). Catalysed by purine-nucleoside phosphorylase: 107264205.
6. Hypoxanthine => Xanthine. Hypoxanthine + NAD+ + H2O <=> Xanthine + NADH + H+ (R01768, EC 1.17.1.4). Catalysed by xanthine dehydrogenase/oxidase: 107269143, ry (107270342). Alternatively: Hypoxanthine + Oxygen + H2O <=> Xanthine + Hydrogen peroxide (R01769, EC 1.17.3.2). Catalysed by xanthine dehydrogenase/oxidase: 107269143, ry.
7. Xanthine => Urate. Xanthine + NAD+ + H2O <=> Urate + NADH + H+ (R02103, EC 1.17.1.4). Catalysed by xanthine dehydrogenase/oxidase: 107269143, ry. Alternatively: Xanthine + H2O + Oxygen <=> Urate + Hydrogen peroxide (R02107, EC 1.17.3.2). Catalysed by xanthine dehydrogenase/oxidase: 107269143, ry.

Adenine ribonucleotide biosynthesis, IMP => ADP,ATP (module M00049, complete in this genome):
1. IMP => N6-(1,2-Dicarboxyethyl)-AMP. GTP + IMP + L-Aspartate <=> GDP + Orthophosphate + N6-(1,2-Dicarboxyethyl)-AMP (R01135, EC 6.3.4.4). Catalysed by adenylosuccinate synthase: Adss (107269009).
2. N6-(1,2-Dicarboxyethyl)-AMP => AMP. N6-(1,2-Dicarboxyethyl)-AMP <=> Fumarate + AMP (R01083, EC 4.3.2.2). Catalysed by adenylosuccinate lyase: Adsl.
3. AMP <=> ADP. ATP + AMP <=> 2 ADP (R00127, EC 2.7.4.3). Catalysed by adenylate kinase: 107272203, 107274210, Ak2 (107268309), Ak1 (107270400); adenylate kinase: Ak6 (107267392); adenylate/nucleoside-diphosphate kinase: 107265510. Alternatively: Nucleoside triphosphate + AMP <=> NDP + ADP (R00333, EC 2.7.4.10). Catalysed by nucleoside-triphosphate--adenylate kinase: Ak3 (107273392).
4. ADP <=> ATP. ATP + NDP <=> ADP + Nucleoside triphosphate (R00331, EC 2.7.4.6). Catalysed by nucleoside-diphosphate kinase: 107267101, awd (107269953), nmdyn-D7 (107270876); adenylate/nucleoside-diphosphate kinase: 107265510.

Guanine ribonucleotide biosynthesis, IMP => GDP,GTP (module M00050, complete in this genome):
1. IMP => Xanthosine 5'-phosphate. IMP + NAD+ + H2O <=> Xanthosine 5'-phosphate + NADH + H+ (R01130, EC 1.1.1.205). Catalysed by IMP dehydrogenase: ras (107268997).
2. Xanthosine 5'-phosphate => GMP. ATP + Xanthosine 5'-phosphate + Ammonia <=> AMP + Diphosphate + GMP (R01230, EC 6.3.5.2). Catalysed by GMP synthase (glutamine-hydrolysing): bur (107272187). Alternatively: ATP + Xanthosine 5'-phosphate + L-Glutamine + H2O <=> AMP + Diphosphate + GMP + L-Glutamate (R01231, EC 6.3.5.2). Catalysed by GMP synthase (glutamine-hydrolysing): bur.
3. GMP <=> GDP. ATP + GMP <=> ADP + GDP (R00332, EC 2.7.4.8). Catalysed by guanylate kinase: 107275176.
4. GDP <=> GTP. ATP + GDP <=> ADP + GTP (R00330, EC 2.7.4.6). Catalysed by nucleoside-diphosphate kinase: 107267101, awd, nmdyn-D7; adenylate/nucleoside-diphosphate kinase: 107265510.

Deoxyribonucleotide biosynthesis, ADP/GDP/CDP/UDP => dATP/dGTP/dCTP/dUTP (module M00053, complete in this genome):
1. ADP => dADP. dADP + Thioredoxin disulfide + H2O <=> Thioredoxin + ADP (R02017, EC 1.17.4.1). Catalysed by ribonucleoside-diphosphate reductase subunit M1: RnrL (107274088), 107269412; ribonucleoside-diphosphate reductase subunit M2: RnrS (107274821).
2. dADP <=> dATP. ATP + dADP <=> ADP + dATP (R01137, EC 2.7.4.6). Catalysed by nucleoside-diphosphate kinase: 107267101, awd, nmdyn-D7; adenylate/nucleoside-diphosphate kinase: 107265510.
3. New starting compound: GDP => dGDP. dGDP + Thioredoxin disulfide + H2O <=> GDP + Thioredoxin (R02019, EC 1.17.4.1). Catalysed by ribonucleoside-diphosphate reductase subunit M1: RnrL, 107269412; ribonucleoside-diphosphate reductase subunit M2: RnrS.
4. dGDP <=> dGTP. ATP + dGDP <=> ADP + dGTP (R01857, EC 2.7.4.6). Catalysed by nucleoside-diphosphate kinase: 107267101, awd, nmdyn-D7; adenylate/nucleoside-diphosphate kinase: 107265510.
5. New starting compound: CDP => dCDP. dCDP + Thioredoxin disulfide + H2O <=> Thioredoxin + CDP (R02024, EC 1.17.4.1). Catalysed by ribonucleoside-diphosphate reductase subunit M1: RnrL, 107269412; ribonucleoside-diphosphate reductase subunit M2: RnrS.
6. dCDP => dCTP. ATP + dCDP <=> ADP + dCTP (R02326, EC 2.7.4.6). Catalysed by nucleoside-diphosphate kinase: 107267101, awd, nmdyn-D7; adenylate/nucleoside-diphosphate kinase: 107265510.
7. New starting compound: UDP => dUDP. dUDP + Thioredoxin disulfide + H2O <=> Thioredoxin + UDP (R02018, EC 1.17.4.1). Catalysed by ribonucleoside-diphosphate reductase subunit M1: RnrL, 107269412; ribonucleoside-diphosphate reductase subunit M2: RnrS.
8. dUDP => dUTP. ATP + dUDP <=> ADP + dUTP (R02331, EC 2.7.4.6). Catalysed by nucleoside-diphosphate kinase: 107267101, awd, nmdyn-D7; adenylate/nucleoside-diphosphate kinase: 107265510.

Purine degradation, xanthine => urea (module M00546, partly present):
1. Xanthine => Urate. Reaction R02103 (107269143, ry), as in step 7 of module M00958. Alternatively: Reaction R02107 (107269143, ry), as in step 7 of module M00958.
2. Urate => 5-Hydroxyisourate. Urate + Oxygen + H2O <=> 5-Hydroxyisourate + Hydrogen peroxide (R02106, EC 1.7.3.3). Catalysed by urate oxidase: 107266172.
3. 5-Hydroxyisourate => 5-Hydroxy-2-oxo-4-ureido-2,5-dihydro-1H-imidazole-5-carboxylate. Reaction R06601. No gene is listed for this step.
4. 5-Hydroxy-2-oxo-4-ureido-2,5-dihydro-1H-imidazole-5-carboxylate => (S)-Allantoin. 5-Hydroxy-2-oxo-4-ureido-2,5-dihydro-1H-imidazole-5-carboxylate <=> (S)-Allantoin + CO2 (R06604, EC 4.1.1.97). Catalysed by 2-oxo-4-hydroxy-4-carboxy-5-ureidoimidazoline decarboxylase: 107272922.
5. (S)-Allantoin <=> Allantoate. (S)-Allantoin + H2O <=> Allantoate (R02425, EC 3.5.2.5). Catalysed by allantoinase: 107271495.
6. Allantoate <=> Urea. Allantoate + H2O <=> (S)-Ureidoglycolate + Urea (R02422, EC 3.5.3.4). Catalysed by allantoicase: 107263133.

Guanine ribonucleotide degradation, GMP => Urate (module M00959, partly present):
1. GMP => Guanosine. GMP + H2O <=> Guanosine + Orthophosphate (R01227, EC 3.1.3.5). Catalysed by 5'-nucleotidase: Nt5b; 5'-nucleotidase: 107267942, 107267934.
2. Guanosine <=> Guanine. Guanosine + Orthophosphate <=> Guanine + alpha-D-Ribose 1-phosphate (R02147, EC 2.4.2.1). Catalysed by purine-nucleoside phosphorylase: 107264205.
3. Guanine => Xanthine. Reaction R01676. No gene is listed for this step.
4. Xanthine => Urate. Reaction R02103 (107269143, ry), as in step 7 of module M00958. Alternatively: Reaction R02107 (107269143, ry), as in step 7 of module M00958.

Further reactions:
* D-Ribose 5-phosphate => 5-Phospho-alpha-D-ribose 1-diphosphate. ATP + D-Ribose 5-phosphate <=> AMP + 5-Phospho-alpha-D-ribose 1-diphosphate (R01049, EC 2.7.6.1). Catalysed by ribose-phosphate pyrophosphokinase: Prps (107269214).
* 1-(5'-Phosphoribosyl)-5-amino-4-imidazolecarboxamide <=> 5-Amino-4-imidazolecarboxyamide. 1-(5'-Phosphoribosyl)-5-amino-4-imidazolecarboxamide + Diphosphate <=> 5-Amino-4-imidazolecarboxyamide + 5-Phospho-alpha-D-ribose 1-diphosphate (R04378, EC 2.4.2.7). Catalysed by adenine phosphoribosyltransferase: Aprt (107263539).
* Adenine <=> Deoxyadenosine. Deoxyadenosine + Orthophosphate <=> Adenine + 2-Deoxy-D-ribose 1-phosphate (R02557, EC 2.4.2.1). Catalysed by purine-nucleoside phosphorylase: 107264205.
* Deoxyadenosine => dAMP. ATP + Deoxyadenosine <=> ADP + dAMP (R02089, EC 2.7.1.145). Catalysed by deoxynucleoside kinase: dnk (107262785).
* dAMP <=> dADP. ATP + dAMP <=> ADP + dADP (R01547, EC 2.7.4.3). Catalysed by adenylate kinase: 107272203, 107274210, Ak2, Ak1; adenylate kinase: Ak6; adenylate/nucleoside-diphosphate kinase: 107265510.
* dAMP <=> Deoxyadenosine. dAMP + H2O <=> Deoxyadenosine + Orthophosphate (R02088, EC 3.1.3.5, 3.1.3.89). Catalysed by 5'-nucleotidase: Nt5b; 5'-deoxynucleotidase: 107264056; 5'-nucleotidase: 107267942, 107267934.
* Deoxyadenosine => Deoxyinosine. Deoxyadenosine + H2O <=> Deoxyinosine + Ammonia (R02556, EC 3.5.4.4). Catalysed by adenosine deaminase CECR1: 107275114.
* Deoxyinosine <=> Hypoxanthine. Deoxyinosine + Orthophosphate <=> Hypoxanthine + 2-Deoxy-D-ribose 1-phosphate (R02748, EC 2.4.2.1). Catalysed by purine-nucleoside phosphorylase: 107264205.
* Adenine => 8-Hydroxyadenine. Adenine + NAD+ + H2O <=> 8-Hydroxyadenine + NADH + H+ (R12987, EC 1.17.1.4). Catalysed by xanthine dehydrogenase/oxidase: 107269143, ry.
* 8-Hydroxyadenine => 2,8-Dihydroxyadenine. 8-Hydroxyadenine + NAD+ + H2O <=> 2,8-Dihydroxyadenine + NADH + H+ (R12988, EC 1.17.1.4). Catalysed by xanthine dehydrogenase/oxidase: 107269143, ry.
* 8-Hydroxyadenine => 2,8-Dihydroxyadenine. 8-Hydroxyadenine + H2O + Oxygen <=> 2,8-Dihydroxyadenine + Hydrogen peroxide (R12990, EC 1.17.3.2). Catalysed by xanthine dehydrogenase/oxidase: 107269143, ry.
* Adenine => 8-Hydroxyadenine. Adenine + H2O + Oxygen <=> 8-Hydroxyadenine + Hydrogen peroxide (R12989, EC 1.17.3.2). Catalysed by xanthine dehydrogenase/oxidase: 107269143, ry.
* AMP <=> Adenine. AMP + Diphosphate <=> Adenine + 5-Phospho-alpha-D-ribose 1-diphosphate (R00190, EC 2.4.2.7). Catalysed by adenine phosphoribosyltransferase: Aprt.
* Adenosine <=> AMP. ATP + Adenosine <=> ADP + AMP (R00185, EC 2.7.1.20). Catalysed by adenosine kinase: 107274469.
* Adenosine <=> Adenine. Adenosine + Orthophosphate <=> Adenine + alpha-D-Ribose 1-phosphate (R01561, EC 2.4.2.1). Catalysed by purine-nucleoside phosphorylase: 107264205.
* Xanthosine 5'-phosphate => Xanthosine. Xanthosine 5'-phosphate + H2O <=> Xanthosine + Orthophosphate (R02719, EC 3.1.3.5). Catalysed by 5'-nucleotidase: Nt5b; 5'-nucleotidase: 107267942, 107267934.
* Xanthosine <=> Xanthine. Xanthosine + Orthophosphate <=> Xanthine + alpha-D-Ribose 1-phosphate (R02297, EC 2.4.2.1). Catalysed by purine-nucleoside phosphorylase: 107264205.
* P1,P4-Bis(5'-adenosyl)tetraphosphate => ATP. P1,P4-Bis(5'-adenosyl)tetraphosphate + H2O <=> ATP + AMP (R00184, EC 3.6.1.17). Catalysed by bis(5'-nucleosidyl)-tetraphosphatase: Apf (107271802).
* ATP => ADP. ATP + H2O <=> ADP + Orthophosphate (R00086, EC 3.6.1.15). Catalysed by nucleoside-triphosphatase: 107274997.
* ATP => 3',5'-Cyclic AMP. ATP <=> 3',5'-Cyclic AMP + Diphosphate (R00089, EC 4.6.1.1). Catalysed by adenylate cyclase 2: Adcy2 (107267175), ACXD (107263506); adenylate cyclase 3: Ac3 (107266397); adenylate cyclase 5: 107270651; adenylate cyclase 8: Adcy8 (107268305); adenylate cyclase 9: Ac13E (107272739); adenylate cyclase 10: 107273663.
* 3',5'-Cyclic AMP => AMP. 3',5'-Cyclic AMP + H2O <=> AMP (R00191, EC 3.1.4.17, 3.1.4.53). Catalysed by cAMP-specific phosphodiesterase 4: dnc (107270594); dual 3',5'-cyclic-AMP and -GMP phosphodiesterase 11: 107266130; calcium/calmodulin-dependent 3',5'-cyclic nucleotide phosphodiesterase: 107264397; cGMP-dependent 3',5'-cyclic phosphodiesterase: 107263782; high affinity cAMP-specific and IBMX-insensitive 3',5'-cyclic phosphodiesterase 8: Pde8 (107271743).
* GMP => IMP. IMP + Ammonia + NADP+ <=> GMP + NADPH + H+ (R01134, EC 1.7.1.7). Catalysed by GMP reductase: 107270907.
* GDP => GMP. GDP + H2O <=> GMP + Orthophosphate (R00328, EC 3.6.1.6). Catalysed by ectonucleoside triphosphate diphosphohydrolase 5/6: NTPase (107264185); soluble calcium-activated nucleotidase 1: 107265609.
* dGTP => dGMP. dGTP + H2O <=> dGMP + Diphosphate (R01855, EC 3.6.1.-). Catalysed by XTP/dITP diphosphohydrolase: 107264816.
* dGMP <=> Deoxyguanosine. dGMP + H2O <=> Deoxyguanosine + Orthophosphate (R01968, EC 3.1.3.5, 3.1.3.89). Catalysed by 5'-nucleotidase: Nt5b; 5'-deoxynucleotidase: 107264056; 5'-nucleotidase: 107267942, 107267934.
* Deoxyguanosine <=> dGMP. ATP + Deoxyguanosine <=> ADP + dGMP (R01967, EC 2.7.1.145). Catalysed by deoxynucleoside kinase: dnk.
* dGMP <=> dGDP. ATP + dGMP <=> ADP + dGDP (R02090, EC 2.7.4.8). Catalysed by guanylate kinase: 107275176.
* N6-Succino-2-amino-2'-deoxyadenylate => dZMP. N6-Succino-2-amino-2'-deoxyadenylate <=> dZMP + Fumarate (R12851, EC 4.3.2.2). Catalysed by adenylosuccinate lyase: Adsl.
* dZMP => dZDP. dZMP + ATP <=> dZDP + ADP (R12852, EC 2.7.4.8). Catalysed by guanylate kinase: 107275176.
* dZDP => dZTP. dZDP + ATP <=> dZTP + ADP (R12853, EC 2.7.4.6). Catalysed by nucleoside-diphosphate kinase: 107267101, awd, nmdyn-D7.
* Deoxyguanosine <=> Guanine. Deoxyguanosine + Orthophosphate <=> Guanine + 2-Deoxy-D-ribose 1-phosphate (R01969, EC 2.4.2.1). Catalysed by purine-nucleoside phosphorylase: 107264205.
* Guanosine 3'-diphosphate 5'-triphosphate <=> Guanosine 3',5'-bis(diphosphate). Guanosine 3'-diphosphate 5'-triphosphate + H2O <=> Guanosine 3',5'-bis(diphosphate) + Orthophosphate (R03409, EC 3.6.1.11). Catalysed by exopolyphosphatase: pn (107263317).
* Guanosine 3',5'-bis(diphosphate) <=> GDP. Guanosine 3',5'-bis(diphosphate) + H2O <=> GDP + Diphosphate (R00336, EC 3.1.7.2). Catalysed by guanosine-3',5'-bis(diphosphate) 3'-pyrophosphohydrolase: Mesh1 (107265206).
* GTP => 3',5'-Cyclic GMP. GTP <=> 3',5'-Cyclic GMP + Diphosphate (R00434, EC 4.6.1.1, 4.6.1.2). Catalysed by guanylate cyclase, other: 107272887, Gyc32E (107268229), Gyc88E (107268550), 107269266; adenylate cyclase 2: Adcy2, ACXD; adenylate cyclase 3: Ac3; adenylate cyclase 5: 107270651; adenylate cyclase 8: Adcy8; adenylate cyclase 9: Ac13E; adenylate cyclase 10: 107273663; guanylate cyclase soluble subunit alpha: Gycalpha99B (107272195); guanylate cyclase soluble subunit beta: Gycbeta100B (107272197); guanylate cyclase 2F: 107270843; atrial natriuretic peptide receptor 1: 107266322.
* 3',5'-Cyclic GMP => GMP. 3',5'-Cyclic GMP + H2O <=> GMP (R01234, EC 3.1.4.17, 3.1.4.35). Catalysed by dual 3',5'-cyclic-AMP and -GMP phosphodiesterase 11: 107266130; calcium/calmodulin-dependent 3',5'-cyclic nucleotide phosphodiesterase: 107264397; retinal rod rhodopsin-sensitive cGMP 3',5'-cyclic phosphodiesterase subunit delta: PrBP (107271307); high affinity cGMP-specific 3',5'-cyclic phosphodiesterase 9: Pde9 (107270091); cGMP-specific 3',5'-cyclic phosphodiesterase, invertebrate: Pde6 (107263148); cGMP-dependent 3',5'-cyclic phosphodiesterase: 107263782.
* GTP => P1,P4-Bis(5'-guanosyl) tetraphosphate. P1,P4-Bis(5'-guanosyl) tetraphosphate + H2O <=> GTP + GMP (R01232, EC 3.6.1.17). Catalysed by bis(5'-nucleosidyl)-tetraphosphatase: Apf.
* P1,P3-Bis(5'-adenosyl) triphosphate => ADP. P1,P3-Bis(5'-adenosyl) triphosphate + H2O <=> ADP + AMP (R00187, EC 3.6.1.29). Catalysed by ectonucleotide pyrophosphatase/phosphodiesterase family member 4: 107265009.
* IDP <=> ITP. ATP + IDP <=> ADP + ITP (R00722, EC 2.7.4.6). Catalysed by nucleoside-diphosphate kinase: 107267101, awd, nmdyn-D7; adenylate/nucleoside-diphosphate kinase: 107265510.
* ITP => IMP. ITP + H2O <=> IMP + Diphosphate (R00720, EC 3.6.1.66). Catalysed by XTP/dITP diphosphohydrolase: 107264816.
* IDP => IMP. IDP + H2O <=> IMP + Orthophosphate (R00961, EC 3.6.1.6). Catalysed by ectonucleoside triphosphate diphosphohydrolase 5/6: NTPase; soluble calcium-activated nucleotidase 1: 107265609.
* ADP-ribose => D-Ribose 5-phosphate. ADP-ribose + H2O <=> AMP + D-Ribose 5-phosphate (R01054, EC 3.6.1.13). Catalysed by ADP-ribose diphosphatase: 107273618.
* alpha-D-Ribose 1-phosphate <=> D-Ribose 5-phosphate (R01057, EC 5.4.2.2, 5.4.2.7). Catalysed by phosphoglucomutase: Pgm1 (107268941); phosphoglucomutase / phosphopentomutase: Pgm2a (107263717).
* P1,P4-Bis(5'-xanthosyl) tetraphosphate => XTP. P1,P4-Bis(5'-xanthosyl) tetraphosphate + H2O <=> XTP + Xanthosine 5'-phosphate (R02805, EC 3.6.1.17). Catalysed by bis(5'-nucleosidyl)-tetraphosphatase: Apf.
* XTP => Xanthosine 5'-phosphate. XTP + H2O <=> Xanthosine 5'-phosphate + Diphosphate (R02720, EC 3.6.1.66). Catalysed by XTP/dITP diphosphohydrolase: 107264816.
* dIDP <=> dITP. ATP + dIDP <=> ADP + dITP (R03530, EC 2.7.4.6). Catalysed by nucleoside-diphosphate kinase: 107267101, awd, nmdyn-D7; adenylate/nucleoside-diphosphate kinase: 107265510.
* dITP => 2'-Deoxyinosine 5'-phosphate. dITP + H2O <=> 2'-Deoxyinosine 5'-phosphate + Diphosphate (R03531, EC 3.6.1.66). Catalysed by XTP/dITP diphosphohydrolase: 107264816.
* Sulfate => Adenylyl sulfate. ATP + Sulfate <=> Diphosphate + Adenylyl sulfate (R00529, EC 2.7.7.4). Catalysed by 3'-phosphoadenosine 5'-phosphosulfate synthase: 107272860, 107271885.
* Adenylyl sulfate => 3'-Phosphoadenylyl sulfate. ATP + Adenylyl sulfate <=> ADP + 3'-Phosphoadenylyl sulfate (R00509, EC 2.7.1.25). Catalysed by 3'-phosphoadenosine 5'-phosphosulfate synthase: 107272860, 107271885.

Modules complete in this genome:
* De novo purine biosynthesis, PRPP + glutamine => IMP (M00048)
* Adenine ribonucleotide biosynthesis, IMP => ADP,ATP (M00049)
* Guanine ribonucleotide biosynthesis, IMP => GDP,GTP (M00050)
* Deoxyribonucleotide biosynthesis, ADP/GDP/CDP/UDP => dATP/dGTP/dCTP/dUTP (M00053)
* PRPP biosynthesis, ribose-5P => PRPP (M00005)
* Adenine ribonucleotide degradation, AMP => Urate (M00958)
